Pitalicum (Penicillium-GEMs): purine nucleobases degradation I (anaerobic)
Organism: Penicillium italicum
4 reactions and 5 genes.
The model file names no subsystems; reactions are grouped by the subsystem or pathway that their identifiers have in BiGG, VMH, KEGG or MetaCyc, so a group may be only a fragment of its pathway.

1. no name ENZRXN-13971 (GUANINE-DEAMINASE-RXN)
   H2O + guanine + H+ => xanthine + ammonium  (CCO-CYTOSOL)
   Genes: KGO73969.1 or KGO76718.1

2. no name ENZRXN-17934 (RXN0-901)
   NAD+ + H2O + xanthine <=> urate + H+ + NADH  (CCO-CYTOSOL)
   Genes: KGO78379.1

3. 10-formyltetrahydrofolate amidohydrolase (FORMYLTHFDEFORMYL-RXN)
   H2O + an N10-formyl-tetrahydrofolate => a tetrahydrofolate + formate + H+  (CCO-CYTOSOL)
   Genes: KGO74897.1

4. no name ENZRXN-13984 (1.2.1.2-RXN)
   NAD+ + formate => NADH + CO2  (CCO-CYTOSOL)
   Genes: KGO66570.1